KDO(2)-lipid A biosynthesis in Rugamonas aquatica

Class: Glycolipid biosynthesis. Proteins placed by automatic annotation (unreviewed entries).

Other members. Genes: acpP (GEV02_29015, A0A6A7NAM9)
